Vesicle trafficking > endocytic trafficking > ESCRT-mediated sorting > ESCRT-I complex > auxiliary VPS23-interacting component SH3P2
Musa acuminata, MapMan bin assignment (PLAZA 5.0)

Identifier: 22.4.1.1.4
Parent bin: Vesicle trafficking > endocytic trafficking > ESCRT-mediated sorting > ESCRT-I complex

Genes assigned to this bin (4):
Ma05_g22320 Ma08_g11480 Ma11_g06790 Ma11_g20160
